Organism: Brachypodium distachyon
Source: MapMan bin assignment (PLAZA 5.0)

Genes assigned to this bin (1):
- LOC100830324 (uncharacterized LOC100830324)

MapMan bin: Protein translocation > chloroplast > inner envelope TIC translocation system > TOC-TIC interconnecting protein (Tic236)
Identifier: 23.1.3.7
Parent bin: Protein translocation > chloroplast > inner envelope TIC translocation system
